Organism: Eragrostis curvula
Source: MapMan bin assignment (PLAZA 5.0)

Core components (9):
EJB05_17158 EJB05_22052 EJB05_23209 EJB05_32278 EJB05_34565 EJB05_37200 EJB05_42003 EJB05_47154 EJB05_50148

Components (21):
EJB05_46417, EJB05_35899, EJB05_54281, EJB05_06208, EJB05_06067, EJB05_20134, EJB05_18364, EJB05_20930, EJB05_06315, EJB05_46433, EJB05_50944, EJB05_37892, EJB05_41001, EJB05_10834, EJB05_37899, EJB05_42395, EJB05_51484, EJB05_54503, EJB05_07317, EJB05_06353, EJB05_46000

Recruitment to (1):
EJB05_25307

MapMan bin: RNA processing > pre-mRNA splicing > spliceosome-associated non-snRNP MOS4-associated complex (MAC)
Identifier: 16.2.5
Parent bin: RNA processing > pre-mRNA splicing
Child terms with annotated genes: RNA processing > pre-mRNA splicing > spliceosome-associated non-snRNP MOS4-associated complex (MAC) > core components (9); RNA processing > pre-mRNA splicing > spliceosome-associated non-snRNP MOS4-associated complex (MAC) > associated components (21); RNA processing > pre-mRNA splicing > spliceosome-associated non-snRNP MOS4-associated complex (MAC) > recruitment to spliceosome (1)
